Organism: Brachypodium distachyon
Source: MapMan bin assignment (PLAZA 5.0)

Genes assigned to this bin (8):
- LOC100846461 (diacylglycerol kinase 1)
- LOC100822250 (diacylglycerol kinase 3)
- LOC100845818 (diacylglycerol kinase 5)
- LOC100839970 (diacylglycerol kinase 5)
- LOC100844779 (diacylglycerol kinase 7)
- LOC100829511 (diacylglycerol kinase 4)
- LOC100823551 (diacylglycerol kinase 5)
- LOC100830160 (diacylglycerol kinase 2)

MapMan bin: Lipid metabolism > glycerolipid biosynthesis > phosphatidate > diacylglycerol kinase
Identifier: 5.2.1.4
Parent bin: Lipid metabolism > glycerolipid biosynthesis > phosphatidate
